Secondary metabolism > terpenoids > isoprenyl diphosphate biosynthesis
Zea mays, MapMan bin assignment (PLAZA 5.0)

Identifier: 9.1.3
Parent bin: Secondary metabolism > terpenoids
Child terms with annotated genes: Secondary metabolism > terpenoids > isoprenyl diphosphate biosynthesis > geranyl diphosphate synthase complex (2); Secondary metabolism > terpenoids > isoprenyl diphosphate biosynthesis > farnesyl diphosphate synthase (3); Secondary metabolism > terpenoids > isoprenyl diphosphate biosynthesis > isoprenyl diphosphate synthase (IDS) (5)

Secondary metabolism > terpenoids > isoprenyl diphosphate biosynthesis > geranyl diphosphate synthase complex (2):
LOC100502542, LOC103653897

Secondary metabolism > terpenoids > isoprenyl diphosphate biosynthesis > farnesyl diphosphate synthase (3):
- LOC541903 (farnesyl pyrophosphate synthase 1)
- LOC100192004 (uncharacterized LOC100192004)
- LOC100273420 (farnesyl diphosphate synthase3)

Secondary metabolism > terpenoids > isoprenyl diphosphate biosynthesis > isoprenyl diphosphate synthase (IDS) (5):
LOC100502523, LOC100502524, LOC100502542, LOC100502545, LOC103653897
